Organism: Physcomitrium patens
Source: MapMan bin assignment (MapMan store resource 542)

Genes assigned to this bin (1):
- pp3c4_21450v3.1

MapMan bin: Cell division > DNA replication > elongation > DNA polymerase delta complex > component POLD4
Identifier: 13.1.3.2.4
Parent bin: Cell division > DNA replication > elongation > DNA polymerase delta complex
